RNA biosynthesis > RNA polymerase II-dependent transcription > transcription co-activation > MEDIATOR complex > middle module > component MED10
Solanum lycopersicum, MapMan bin assignment (MapMan store resource 539)

Identifier: 15.3.4.4.2.4
Parent bin: RNA biosynthesis > RNA polymerase II-dependent transcription > transcription co-activation > MEDIATOR complex > middle module

Genes assigned to this bin (1):
- LOC101259273 (mediator of RNA polymerase II transcription subunit 10b)
